Lipid IV(A) biosynthesis in Fulvimarina endophytica

Class: Glycolipid biosynthesis. Proteins placed by automatic annotation (unreviewed entries).

Sub-pathway: lipid IV(A) from (3R)-3-hydroxytetradecanoyl-[acyl-carrier-protein] and UDP-N-acetyl-alpha-D-glucosamine
Step 1 of 6: acyl-[acyl-carrier-protein]--UDP-N-acetylglucosamine O-acyltransferase (EC 2.3.1.129). Genes: lpxA (DYI37_16435, A0A371WZJ9)
  a (3R)-hydroxyacyl-[ACP] + UDP-N-acetyl-alpha-D-glucosamine = a UDP-3-O-[(3R)-3-hydroxyacyl]-N-acetyl-alpha-D-glucosamine + holo-[ACP] [RHEA:67812]
Step 2 of 6: UDP-3-O-acyl-N-acetylglucosamine deacetylase (EC 3.5.1.108). Genes: lpxC (DYI37_00740, A0A371X9X6)
  a UDP-3-O-[(3R)-3-hydroxyacyl]-N-acetyl-alpha-D-glucosamine + H2O = a UDP-3-O-[(3R)-3-hydroxyacyl]-alpha-D-glucosamine + acetate [RHEA:67816]
Step 6 of 6: tetraacyldisaccharide 4'-kinase (EC 2.7.1.130). Genes: lpxK (DYI37_05910, A0A371X8I4)
  a lipid A disaccharide + ATP = a lipid IVA + ADP + H(+) [RHEA:67840]
